Organism: Allopusillimonas soli. Proteins placed by automatic annotation (unreviewed entries).

Member: molybdopterin synthase (EC 2.8.1.12). Genes: H0A68_18065 (A0A853FFX4)
  2 [molybdopterin-synthase sulfur-carrier protein]-C-terminal-Gly-aminoethanethioate + cyclic pyranopterin phosphate + H2O = molybdopterin + 2 [molybdopterin-synthase sulfur-carrier protein]-C-terminal Gly-Gly + 2 H(+) [RHEA:26333]
Member: molybdopterin adenylyltransferase (EC 2.7.7.75). Genes: mog (H0A68_16575, A0A853FIA8)
  molybdopterin + ATP + H(+) = adenylyl-molybdopterin + diphosphate [RHEA:31331]
Member: molybdopterin molybdotransferase (EC 2.10.1.1). Genes: H0A68_18055 (A0A853FD87)
  adenylyl-molybdopterin + molybdate = Mo-molybdopterin + AMP + H(+) [RHEA:35047]
Member: GTP 3',8-cyclase (EC 4.1.99.22). Genes: moaA (H0A68_02285, A0A853F6U2), moaA (H0A68_05725, A0A853F8D5)
  GTP + AH2 + S-adenosyl-L-methionine = (8S)-3',8-cyclo-7,8-dihydroguanosine 5'-triphosphate + 5'-deoxyadenosine + L-methionine + A + H(+) [RHEA:49576]
Member: cyclic pyranopterin monophosphate synthase (EC 4.6.1.17). Genes: moaC (H0A68_18180, A0A853FJ91)
  (8S)-3',8-cyclo-7,8-dihydroguanosine 5'-triphosphate = cyclic pyranopterin phosphate + diphosphate [RHEA:49580]
Other members. Genes: H0A68_18070 (A0A853FGH3), moaB (H0A68_18060, A0A853FLK7)

Pathway: molybdopterin biosynthesis (cofactor biosynthesis) in Allopusillimonas soli.
